Organism: Trinickia soli. Proteins placed by automatic annotation (unreviewed entries).

Member: 3-deoxy-8-phosphooctulonate synthase (EC 2.5.1.55). Genes: kdsA (C0Z19_21660, A0A2N7VQ00)
  D-arabinose 5-phosphate + phosphoenolpyruvate + H2O = 3-deoxy-alpha-D-manno-2-octulosonate-8-phosphate + phosphate [RHEA:14053]

Pathway: lipopolysaccharide biosynthesis (bacterial outer membrane biogenesis) in Trinickia soli.
